Propanoate degradation in Dietzia timorensis

Class: Organic acid metabolism. Proteins placed by automatic annotation (unreviewed entries).

Member: aconitate hydratase (EC 4.2.1.3); 2-methylisocitrate dehydratase (EC 4.2.1.99). Genes: BJL86_1676 (A0A173LP13)
  citrate = D-threo-isocitrate [RHEA:10336]
  (2S,3R)-3-hydroxybutane-1,2,3-tricarboxylate = 2-methyl-cis-aconitate + H2O [RHEA:17941]
Member: 2-methylisocitrate dehydratase (EC 4.2.1.99). Genes: leuC (BJL86_1926, A0A173LN57)
  (2S,3R)-3-hydroxybutane-1,2,3-tricarboxylate = 2-methyl-cis-aconitate + H2O [RHEA:17941]
